Organism: Flexistipes sinusarabici DSM 4947, genome GCF_000218625.1 (Deferribacterota); 9 of 11 orthologous groups of one pathway present.

- ThiC, 4-amino-2-methyl-5-hydroxymethylpyrimidine (HMP) synthase ThiC (COG0422; EC 4.1.99.17): FLEXSI_RS00170 (WP_013885246.1, 421 aa)
  5-amino-1-(5-phospho-beta-D-ribosyl)imidazole + S-adenosyl-L-methionine = 4-amino-2-methyl-5-(phosphooxymethyl)pyrimidine + CO + 5'-deoxyadenosine + formate + L-methionine + 3 H(+)
- ThiD, Hydroxymethylpyrimidine/phosphomethylpyrimidine kinase (COG0351; EC 2.7.1.49;EC 2.7.4.7): FLEXSI_RS11040 (WP_013887231.1, 269 aa)
  4-amino-5-hydroxymethyl-2-methylpyrimidine + ATP = 4-amino-2-methyl-5-(phosphooxymethyl)pyrimidine + ADP + H(+); 4-amino-2-methyl-5-(phosphooxymethyl)pyrimidine + ATP = 4-amino-2-methyl-5-(diphosphooxymethyl)pyrimidine + ADP
- ThiS, Sulfur carrier protein ThiS (COG2104): FLEXSI_RS02890 (WP_013885764.1, 75 aa), FLEXSI_RS11065 (WP_013887236.1, 66 aa)
- ThiE, Thiamine monophosphate synthase (COG0352; EC 2.5.1.3): FLEXSI_RS00175 (WP_013885247.1, 214 aa), FLEXSI_RS00325 (WP_013885275.1, 185 aa)
  (1) 2-[(2R,5Z)-2-carboxy-4-methylthiazol-5(2H)-ylidene]ethyl phosphate + 4-amino-2-methyl-5-(diphosphooxymethyl)pyrimidine + 2 H(+) = thiamine phosphate + CO2 + diphosphate. (2) 2-(2-carboxy-4-methylthiazol-5-yl)ethyl phosphate + 4-amino-2-methyl-5-(diphosphooxymethyl)pyrimidine + 2 H(+) = thiamine phosphate + CO2 + diphosphate. (3) 4-methyl-5-(2-phosphooxyethyl)-thiazole + 4-amino-2-methyl-5-(diphosphooxymethyl)pyrimidine + H(+) = thiamine phosphate + diphosphate
- ThiI, Adenylyl- and sulfurtransferase ThiI (COG0301; EC 2.8.1.4): FLEXSI_RS09095 (WP_013886897.1, 385 aa)
  [ThiI sulfur-carrier protein]-S-sulfanyl-L-cysteine + a uridine in tRNA + 2 reduced [2Fe-2S]-[ferredoxin] + ATP + H(+) = [ThiI sulfur-carrier protein]-L-cysteine + a 4-thiouridine in tRNA + 2 oxidized [2Fe-2S]-[ferredoxin] + AMP + diphosphate
- ThiG, Thiazole synthase ThiGH, ThiG subunit (COG2022; EC 2.8.1.10): FLEXSI_RS08950 (WP_013886872.1, 258 aa)
  [ThiS sulfur-carrier protein]-C-terminal-Gly-aminoethanethioate + 2-iminoacetate + 1-deoxy-D-xylulose 5-phosphate = [ThiS sulfur-carrier protein]-C-terminal Gly-Gly + 2-[(2R,5Z)-2-carboxy-4-methylthiazol-5(2H)-ylidene]ethyl phosphate + 2 H2O + H(+)
- ThiH, 2-iminoacetate synthase ThiH (COG1060; EC 4.1.99.19): FLEXSI_RS08955 (WP_013886873.1, 374 aa), FLEXSI_RS09635 (WP_013886997.1, 335 aa), FLEXSI_RS11745 (WP_013887357.1, 343 aa)
  L-tyrosine + S-adenosyl-L-methionine + NADPH = 2-iminoacetate + 4-methylphenol + 5'-deoxyadenosine + L-methionine + NADP(+)
- ThiL, Thiamine monophosphate kinase (COG0611; EC 2.7.4.16): FLEXSI_RS00180 (WP_013885248.1, 303 aa)
  thiamine phosphate + ATP = thiamine diphosphate + ADP
- ThiM, Hydroxyethylthiazole kinase (COG2145; EC 2.7.1.50): FLEXSI_RS02605 (WP_083816838.1, 243 aa)
  5-(2-hydroxyethyl)-4-methylthiazole + ATP = 4-methyl-5-(2-phosphooxyethyl)-thiazole + ADP + H(+)
Not found in this genome: ThiN (COG1564), ThiR (COG1992)

Pathway or system: Thiamine biosynthesis.
